Phospholipid biosynthesis in Gymnodinialimonas ceratoperidinii J12C1-MA-4

Genome GCF_019297855.1 (Alphaproteobacteria); 6 of 8 orthologous groups present.

- PlsB, Glycerol-3-phosphate O-acyltransferase (COG2937; EC 2.3.1.15): KYE46_RS04135 (WP_219003665.1, 462 aa)
- PlsC, 1-acyl-sn-glycerol-3-phosphate acyltransferase (COG0204; EC 2.3.1.51): KYE46_RS00370 (WP_219002637.1, 241 aa), KYE46_RS10900 (WP_219000650.1, 275 aa)
- CdsA, CDP-diglyceride synthetase (COG0575; EC 2.7.7.41): KYE46_RS11010 (WP_219000671.1, 278 aa)
- Cls, Phosphatidylserine/phosphatidylglycerophosphate/cardiolipin synthase (COG1502; EC 2.7.8.8): KYE46_RS14390 (WP_219001443.1, 496 aa), KYE46_RS14460 (WP_219001464.1, 476 aa), KYE46_RS16150 (WP_219002058.1, 1131 aa)
- PgsA, Phosphatidylglycerophosphate synthase (COG0558; EC 2.7.8.5): KYE46_RS03495 (WP_219003485.1, 225 aa), KYE46_RS03655 (WP_219003528.1, 203 aa)
- PgpA, Phosphatidylglycerophosphatase A (COG1267; EC 3.1.3.27): KYE46_RS10215 (WP_219000523.1, 161 aa)
Not found in this genome: Psd (COG0688), PgpB (COG0671)
